A KEGG organism pathway
Organism: Flammeovirga kamogawensis (Prokaryotes > Bacteria > Bacteroidota > Flammeovirga)
The steps and any description are KEGG's general ones. This genome's genes are matched to them by orthology.

Reaction sequence 1
(1) alpha-D-Glucose => alpha-D-Glucose 6-phosphate. ATP + alpha-D-Glucose <=> ADP + alpha-D-Glucose 6-phosphate (R01786, EC 2.7.1.2). Catalysed by glucokinase: KM029_04525, KM029_11320, KM029_11330.
(2) alpha-D-Glucose 6-phosphate <=> D-Fructose 6-phosphate (R13199, EC 5.3.1.9). Catalysed by glucose-6-phosphate isomerase: pgi (KM029_18950).
(3) D-Fructose 6-phosphate => D-Fructose 1,6-bisphosphate. ATP + D-Fructose 6-phosphate <=> ADP + D-Fructose 1,6-bisphosphate (R00756, EC 2.7.1.11). Catalysed by 6-phosphofructokinase 1: KM029_08245, pfkA (KM029_12150).
(4) D-Fructose 1,6-bisphosphate <=> Glycerone phosphate + D-Glyceraldehyde 3-phosphate (R01068, EC 4.1.2.13). Catalysed by fructose-bisphosphate aldolase, class II: fbaA (KM029_08190).
(5) Glycerone phosphate <=> D-Glyceraldehyde 3-phosphate. D-Glyceraldehyde 3-phosphate <=> Glycerone phosphate (R01015, EC 5.3.1.1). Catalysed by triosephosphate isomerase (TIM): tpiA (KM029_11645).
(6) D-Glyceraldehyde 3-phosphate <=> 3-Phospho-D-glyceroyl phosphate. D-Glyceraldehyde 3-phosphate + Orthophosphate + NAD+ <=> 3-Phospho-D-glyceroyl phosphate + NADH + H+ (R01061, EC 1.2.1.12). Catalysed by glyceraldehyde 3-phosphate dehydrogenase (phosphorylating): gap (KM029_01995).
(7) 3-Phospho-D-glyceroyl phosphate <=> 3-Phospho-D-glycerate. ATP + 3-Phospho-D-glycerate <=> ADP + 3-Phospho-D-glyceroyl phosphate (R01512, EC 2.7.2.3). Catalysed by phosphoglycerate kinase: KM029_16745.
(8) 3-Phospho-D-glycerate <=> 2-Phospho-D-glycerate. 2-Phospho-D-glycerate <=> 3-Phospho-D-glycerate (R01518, EC 5.4.2.12). Catalysed by 2,3-bisphosphoglycerate-independent phosphoglycerate mutase: gpmI (KM029_10620).
(9) 2-Phospho-D-glycerate <=> Phosphoenolpyruvate. 2-Phospho-D-glycerate <=> Phosphoenolpyruvate + H2O (R00658, EC 4.2.1.11). Catalysed by enolase 1/2/3: eno (KM029_04125).
(10) Phosphoenolpyruvate => Pyruvate. ATP + Pyruvate <=> ADP + Phosphoenolpyruvate (R00200, EC 2.7.1.40). Catalysed by pyruvate kinase: pyk (KM029_03465).

Reaction sequence 2
(1) Oxaloacetate => Phosphoenolpyruvate. ATP + Oxaloacetate <=> ADP + Phosphoenolpyruvate + CO2 (R00341, EC 4.1.1.49). Catalysed by phosphoenolpyruvate carboxykinase (ATP): pckA (KM029_07460).
(2) Phosphoenolpyruvate <=> 2-Phospho-D-glycerate. Reaction R00658 (eno), as in step 9 of reaction sequence 1.
(3) 2-Phospho-D-glycerate <=> 3-Phospho-D-glycerate. Reaction R01518 (gpmI), as in step 8 of reaction sequence 1.
(4) 3-Phospho-D-glycerate <=> 3-Phospho-D-glyceroyl phosphate. Reaction R01512 (KM029_16745), as in step 7 of reaction sequence 1.
(5) 3-Phospho-D-glyceroyl phosphate <=> D-Glyceraldehyde 3-phosphate. Reaction R01061 (gap), as in step 6 of reaction sequence 1.
(6) D-Glyceraldehyde 3-phosphate <=> Glycerone phosphate. Reaction R01015 (tpiA), as in step 5 of reaction sequence 1.
(7) Glycerone phosphate + D-Glyceraldehyde 3-phosphate <=> D-Fructose 1,6-bisphosphate. Reaction R01068 (fbaA), as in step 4 of reaction sequence 1.
(8) D-Fructose 1,6-bisphosphate => D-Fructose 6-phosphate. D-Fructose 1,6-bisphosphate + H2O <=> D-Fructose 6-phosphate + Orthophosphate (R00762, EC 3.1.3.11). Catalysed by fructose-1,6-bisphosphatase I: fbp (KM029_18260).

Reaction sequence 3
(1) Pyruvate + Thiamin diphosphate => 2-(alpha-Hydroxyethyl)thiamine diphosphate. Pyruvate + Thiamin diphosphate <=> 2-(alpha-Hydroxyethyl)thiamine diphosphate + CO2 (R00014, EC 1.2.4.1). Catalysed by pyruvate dehydrogenase E1 component subunit alpha: pdhA (KM029_11955); pyruvate dehydrogenase E1 component subunit beta: KM029_09680.
(2) 2-(alpha-Hydroxyethyl)thiamine diphosphate + Enzyme N6-(lipoyl)lysine <=> [Dihydrolipoyllysine-residue acetyltransferase] S-acetyldihydrolipoyllysine + Thiamin diphosphate (R03270, EC 1.2.4.1). Catalysed by pyruvate dehydrogenase E1 component subunit alpha: pdhA; pyruvate dehydrogenase E1 component subunit beta: KM029_09680.
(3) [Dihydrolipoyllysine-residue acetyltransferase] S-acetyldihydrolipoyllysine <=> Acetyl-CoA + Enzyme N6-(dihydrolipoyl)lysine. Acetyl-CoA + Enzyme N6-(dihydrolipoyl)lysine <=> CoA + [Dihydrolipoyllysine-residue acetyltransferase] S-acetyldihydrolipoyllysine (R02569, EC 2.3.1.12). Catalysed by pyruvate dehydrogenase E2 component (dihydrolipoyllysine-residue acetyltransferase): KM029_17180.
* Alternative to steps 1-3: Pyruvate => Acetyl-CoA. Pyruvate + CoA + NAD+ <=> Acetyl-CoA + CO2 + NADH + H+ (R00209, EC 1.2.1.104). Catalysed by pyruvate dehydrogenase E1 component subunit alpha: pdhA; pyruvate dehydrogenase E1 component subunit beta: KM029_09680; dihydrolipoyl dehydrogenase: lpdA (KM029_01410), lpdA (KM029_11225); pyruvate dehydrogenase E2 component (dihydrolipoyllysine-residue acetyltransferase): KM029_17180. Alternatively: 2 Reduced ferredoxin + Acetyl-CoA + CO2 + 2 H+ <=> 2 Oxidized ferredoxin + Pyruvate + CoA (R01196, EC 1.2.7.1). Catalysed by pyruvate-ferredoxin/flavodoxin oxidoreductase: KM029_23925. Alternatively: Pyruvate + CoA + Oxidized flavodoxin <=> Acetyl-CoA + CO2 + Reduced flavodoxin (R10866, EC 1.2.8.1). Catalysed by pyruvate-ferredoxin/flavodoxin oxidoreductase: KM029_23925.
(4) Enzyme N6-(dihydrolipoyl)lysine <=> Enzyme N6-(lipoyl)lysine. Enzyme N6-(dihydrolipoyl)lysine + NAD+ <=> Enzyme N6-(lipoyl)lysine + NADH + H+ (R07618, EC 1.8.1.4). Catalysed by dihydrolipoyl dehydrogenase: lpdA.

Further reactions
* alpha-D-Glucose <=> beta-D-Glucose (R01602, EC 5.1.3.3). Catalysed by aldose 1-epimerase: KM029_21040, KM029_21910, KM029_24265.
* beta-D-Glucose => beta-D-Glucose 6-phosphate. ATP + beta-D-Glucose <=> ADP + beta-D-Glucose 6-phosphate (R01600, EC 2.7.1.2). Catalysed by glucokinase: KM029_04525, KM029_11320, KM029_11330.
* alpha-D-Glucose 6-phosphate <=> beta-D-Glucose 6-phosphate (R02739, EC 5.3.1.9). Catalysed by glucose-6-phosphate isomerase: pgi.
* alpha-D-Glucose 6-phosphate <=> beta-D-Fructose 6-phosphate (R02740, EC 5.3.1.9). Catalysed by glucose-6-phosphate isomerase: pgi.
* Acetate => Acetyl-CoA. ATP + Acetate + CoA <=> AMP + Diphosphate + Acetyl-CoA (R00235, EC 6.2.1.1). Catalysed by acetyl-CoA synthetase: acs (KM029_01380).
* Acetaldehyde <=> Acetate. Acetaldehyde + NAD+ + H2O <=> Acetate + NADH + H+ (R00710, EC 1.2.1.3). Catalysed by aldehyde dehydrogenase (NAD+): KM029_12610.
* Ethanol <=> Acetaldehyde. Ethanol + NADP+ <=> Acetaldehyde + NADPH + H+ (R00746, EC 1.1.1.2). Catalysed by alcohol dehydrogenase (NADP+): KM029_07435.
* D-Glucose 1-phosphate => alpha-D-Glucose. D-Glucose 1-phosphate + H2O <=> alpha-D-Glucose + Orthophosphate (R00947, EC 3.1.3.10). Catalysed by glucose-1-phosphatase: KM029_14835.
* D-Glucose 1-phosphate <=> alpha-D-Glucose 6-phosphate (R00959, EC 5.4.2.2). Catalysed by phosphoglucomutase: KM029_06135.

The pathway described above: Glycolysis / Gluconeogenesis - Flammeovirga kamogawensis
KEGG pathway fka00010
Class: Metabolism > Carbohydrate metabolism

Modules complete in this genome
* Glycolysis, core module involving three-carbon compounds (M00002)
* Gluconeogenesis, oxaloacetate => fructose-6P (M00003)
* Glycolysis (Embden-Meyerhof pathway), glucose => pyruvate (M00001)
* Pyruvate oxidation, pyruvate => acetyl-CoA (M00307)
